Organism: Olea europaea
Source: MapMan bin assignment (PLAZA 5.0)

Type-I (18):
Oeu016176.1, Oeu018969.1, Oeu023618.1, Oeu025747.1, Oeu028037.1, Oeu028039.1, Oeu032164.1, Oeu034660.1, Oeu049201.1, Oeu051286.2, Oeu051290.1, Oeu051801.1, Oeu053061.1, Oeu053316.1, Oeu053558.1, Oeu058745.1, Oeu060586.2, Oeu061445.1

Type-II (3):
Oeu022462.2, Oeu062028.1, Oeu064016.1

Type-IV (1):
Oeu019095.1

MapMan bin: Multi-process regulation > phosphatidylinositol and inositol phosphate system > degradation > 5-phosphatase activities
Identifier: 27.5.2.4
Parent bin: Multi-process regulation > phosphatidylinositol and inositol phosphate system > degradation
Child terms with annotated genes: Multi-process regulation > phosphatidylinositol and inositol phosphate system > degradation > 5-phosphatase activities > type-I inositol-polyphosphate 5-phosphatase (18); Multi-process regulation > phosphatidylinositol and inositol phosphate system > degradation > 5-phosphatase activities > type-II inositol-polyphosphate 5-phosphatase (3); Multi-process regulation > phosphatidylinositol and inositol phosphate system > degradation > 5-phosphatase activities > type-IV inositol-polyphosphate 5-phosphatase (1)
